RNA processing > organelle machinery > RNA modification > C-to-U RNA editing > RNA editing co-factor (WTG1)
Lotus japonicus, MapMan bin assignment (PLAZA 5.0)

Identifier: 16.11.3.3.5
Parent bin: RNA processing > organelle machinery > RNA modification > C-to-U RNA editing

Genes assigned to this bin (1):
- Lj1g0019302
